Organism: Cyphellophora europaea CBS 101466. Proteins placed by automatic annotation (unreviewed entries).

Other members. Genes: HMPREF1541_08793 (W2RJJ4)

Pathway: 7,8-dihydroneopterin triphosphate biosynthesis (cofactor biosynthesis) in Cyphellophora europaea CBS 101466.
